Tetrahydrofolate interconversion in Paraburkholderia megapolitana

Class: One-carbon metabolism. Proteins placed by automatic annotation (unreviewed entries).

Member: glycine hydroxymethyltransferase (EC 2.1.2.1). Genes: glyA (SAMN05192543_102473, A0A1I3GDU6), glyA (SAMN05192543_109202, A0A1I3TBA5)
  (6R)-5,10-methylene-5,6,7,8-tetrahydrofolate + glycine + H2O = (6S)-5,6,7,8-tetrahydrofolate + L-serine [RHEA:15481]
Member: methylenetetrahydrofolate reductase (NADH) (EC 1.5.1.54); methylenetetrahydrofolate reductase [NAD(P)H] (EC 1.5.1.20). Genes: SAMN05192543_108234 (A0A1I3SIK9)
  (6S)-5-methyl-5,6,7,8-tetrahydrofolate + NAD(+) = (6R)-5,10-methylene-5,6,7,8-tetrahydrofolate + NADH + H(+) [RHEA:19821]
Member: methylenetetrahydrofolate dehydrogenase (NADP(+)) (EC 1.5.1.5); methenyltetrahydrofolate cyclohydrolase (EC 3.5.4.9). Genes: folD (SAMN05192543_111174, A0A1I3UGJ4)
  (6R)-5,10-methylene-5,6,7,8-tetrahydrofolate + NADP(+) = (6R)-5,10-methenyltetrahydrofolate + NADPH [RHEA:22812]
  (6R)-5,10-methenyltetrahydrofolate + H2O = (6R)-10-formyltetrahydrofolate + H(+) [RHEA:23700]
Member: methenyltetrahydrofolate cyclohydrolase (EC 3.5.4.9); methylenetetrahydrofolate dehydrogenase (NADP(+)) (EC 1.5.1.5). Genes: folD (SAMN05192543_105451, A0A1I3NNB8)
  (6R)-5,10-methenyltetrahydrofolate + H2O = (6R)-10-formyltetrahydrofolate + H(+) [RHEA:23700]
  (6R)-5,10-methylene-5,6,7,8-tetrahydrofolate + NADP(+) = (6R)-5,10-methenyltetrahydrofolate + NADPH [RHEA:22812]
